L-methionine biosynthesis via de novo pathway in Pseudalgibacter alginicilyticus

Class: Amino-acid biosynthesis. Proteins placed by automatic annotation (unreviewed entries).

Sub-pathway: L-homocysteine from O-succinyl-L-homoserine
Step 1 of 1. Genes: metZ (APS56_07425, A0A0P0CFV7)
  O-succinyl-L-homoserine + hydrogen sulfide = L-homocysteine + succinate [RHEA:27826]

Sub-pathway: L-homoserine from L-aspartate
Step 1 of 3: aspartate kinase (EC 2.7.2.4). Genes: APS56_09505 (A0A0P0D340), APS56_11760 (A0A0P0D466)
  L-aspartate + ATP = 4-phospho-L-aspartate + ADP [RHEA:23776]
Step 1 of 3: aspartate kinase (EC 2.7.2.4); homoserine dehydrogenase (EC 1.1.1.3). Genes: APS56_03575 (A0A0P0D6F7), APS56_07430 (A0A0P0DAR2)
  L-aspartate + ATP = 4-phospho-L-aspartate + ADP [RHEA:23776]
  L-homoserine + NAD(+) = L-aspartate 4-semialdehyde + NADH + H(+) [RHEA:15757]
  L-homoserine + NADP(+) = L-aspartate 4-semialdehyde + NADPH + H(+) [RHEA:15761]
Step 2 of 3: aspartate-semialdehyde dehydrogenase (EC 1.2.1.11). Genes: asd (APS56_11240, A0A0P0CYG9)
  L-aspartate 4-semialdehyde + phosphate + NADP(+) = 4-phospho-L-aspartate + NADPH + H(+) [RHEA:24284]

Sub-pathway: L-methionine from L-homocysteine (MetH route)
Step 1 of 1: methionine synthase (EC 2.1.1.13). Genes: APS56_07360 (A0A0P0DAB2)
  (6S)-5-methyl-5,6,7,8-tetrahydrofolate + L-homocysteine = (6S)-5,6,7,8-tetrahydrofolate + L-methionine [RHEA:11172]
